# Phosphatidylinositol signaling system - Eptesicus fuscus (big brown bat)
KEGG pathway efus04070
Organism: Eptesicus fuscus (big brown bat) (Eukaryotes > Animals > Mammals > Chiroptera)
Derived from the reference map by orthology, which does not show that the pathway is active here.
Class: Environmental Information Processing > Signal transduction

## Reactions
  1D-myo-Inositol 3-phosphate => myo-Inositol. 1D-myo-Inositol 3-phosphate + H2O <=> myo-Inositol + Orthophosphate (R01187, EC 3.1.3.25). Catalysed by myo-inositol-1(or 4)-monophosphatase: IMPA1 (103299945), IMPA2 (103302668).
  myo-Inositol + CDP-diacylglycerol => 1-Phosphatidyl-D-myo-inositol. CDP-diacylglycerol + myo-Inositol <=> CMP + 1-Phosphatidyl-D-myo-inositol (R01802, EC 2.7.8.11). Catalysed by CDP-diacylglycerol--inositol 3-phosphatidyltransferase: CDIPT (103296269).
  1-Phosphatidyl-D-myo-inositol => 1,2-Diacyl-sn-glycerol + Inositol 1-phosphate. 1-Phosphatidyl-D-myo-inositol + H2O <=> Inositol 1-phosphate + 1,2-Diacyl-sn-glycerol (R03332, EC 3.1.4.11). Catalysed by phosphatidylinositol phospholipase C, gamma-1: PLCG1 (103303954); phosphatidylinositol phospholipase C, delta: PLCD4 (103289404), PLCD3 (103293215), PLCD1 (103300348); phosphatidylinositol phospholipase C, beta: PLCB1 (103285666), PLCB4 (103285667), PLCB2 (103287505), PLCB3 (103302044); phosphatidylinositol phospholipase C, gamma-2: PLCG2 (103284403); phosphatidylinositol phospholipase C, epsilon: PLCE1 (103288414); phosphatidylinositol phospholipase C, zeta: PLCZ1 (103285452).
  Inositol 1-phosphate => myo-Inositol. Inositol 1-phosphate + H2O <=> myo-Inositol + Orthophosphate (R01185, EC 3.1.3.25). Catalysed by myo-inositol-1(or 4)-monophosphatase: IMPA1, IMPA2.
  1,2-Diacyl-sn-glycerol => Phosphatidate. ATP + 1,2-Diacyl-sn-glycerol <=> ADP + Phosphatidate (R02240, EC 2.7.1.107). Catalysed by diacylglycerol kinase (ATP): DGKD (103283208), DGKH (103289651), DGKZ (103290848), DGKE (103291663), DGKB (103292335), DGKA (103292403), DGKI (103294164), DGKG (103300669), DGKK (103301324), DGKQ (129147300).
  Phosphatidate => CDP-diacylglycerol. CTP + Phosphatidate <=> Diphosphate + CDP-diacylglycerol (R01799, EC 2.7.7.41). Catalysed by phosphatidate cytidylyltransferase: CDS2 (103285653), CDS1 (103287880).
  1-Phosphatidyl-D-myo-inositol => 1-Phosphatidyl-1D-myo-inositol 4-phosphate. ATP + 1-Phosphatidyl-D-myo-inositol <=> ADP + 1-Phosphatidyl-1D-myo-inositol 4-phosphate (R03361, EC 2.7.1.67). Catalysed by phosphatidylinositol 4-kinase A: PI4KA (103286994); phosphatidylinositol 4-kinase type 2: PI4K2B (103284881), PI4K2A (103288449); phosphatidylinositol 4-kinase B: PI4KB (103299000).
  1-Phosphatidyl-1D-myo-inositol 4-phosphate => 1-Phosphatidyl-D-myo-inositol 4,5-bisphosphate. ATP + 1-Phosphatidyl-1D-myo-inositol 4-phosphate <=> ADP + 1-Phosphatidyl-D-myo-inositol 4,5-bisphosphate (R03469, EC 2.7.1.68). Catalysed by 1-phosphatidylinositol-4-phosphate 5-kinase: PIP5K1B (103289128), PIP5K1C (103294396), PIP5K1A (103298997).
  1-Phosphatidyl-D-myo-inositol 4,5-bisphosphate => D-myo-Inositol 1,4,5-trisphosphate + 1,2-Diacyl-sn-glycerol. 1-Phosphatidyl-D-myo-inositol 4,5-bisphosphate + H2O <=> D-myo-Inositol 1,4,5-trisphosphate + 1,2-Diacyl-sn-glycerol (R03435, EC 3.1.4.11). Catalysed by phosphatidylinositol phospholipase C, gamma-1: PLCG1; phosphatidylinositol phospholipase C, delta: PLCD4, PLCD3, PLCD1; phosphatidylinositol phospholipase C, beta: PLCB1, PLCB4, PLCB2, PLCB3; phosphatidylinositol phospholipase C, gamma-2: PLCG2; phosphatidylinositol phospholipase C, epsilon: PLCE1; phosphatidylinositol phospholipase C, zeta: PLCZ1.
  D-myo-Inositol 1,4,5-trisphosphate => 1D-myo-Inositol 1,4-bisphosphate. D-myo-Inositol 1,4,5-trisphosphate + H2O <=> 1D-myo-Inositol 1,4-bisphosphate + Orthophosphate (R03394, EC 3.1.3.56). Catalysed by inositol polyphosphate 5-phosphatase INPP5A: INPP5A (103288618).
  1D-myo-Inositol 1,4-bisphosphate => myo-Inositol 4-phosphate. 1D-myo-Inositol 1,3,4-trisphosphate + H2O <=> D-myo-Inositol 3,4-bisphosphate + Orthophosphate (R03427, EC 3.1.3.57). Catalysed by inositol polyphosphate 1-phosphatase: INPP1 (103290642).
  myo-Inositol 4-phosphate => myo-Inositol. myo-Inositol 4-phosphate + H2O <=> myo-Inositol + Orthophosphate (R01186, EC 3.1.3.25). Catalysed by myo-inositol-1(or 4)-monophosphatase: IMPA1, IMPA2.
  D-myo-Inositol 1,4,5-trisphosphate => 1D-myo-Inositol 1,3,4,5-tetrakisphosphate. ATP + D-myo-Inositol 1,4,5-trisphosphate <=> ADP + 1D-myo-Inositol 1,3,4,5-tetrakisphosphate (R03433, EC 2.7.1.127). Catalysed by 1D-myo-inositol-triphosphate 3-kinase: ITPKC (103284694), ITPKA (103287336), ITPKB (103301082).
  1D-myo-Inositol 1,3,4,5-tetrakisphosphate => 1D-myo-Inositol 1,3,4-trisphosphate. 1D-myo-Inositol 1,3,4,5-tetrakisphosphate + H2O <=> 1D-myo-Inositol 1,3,4-trisphosphate + Orthophosphate (R03430, EC 3.1.3.56). Catalysed by inositol polyphosphate 5-phosphatase INPP5A: INPP5A.
  1D-myo-Inositol 1,3,4-trisphosphate => D-myo-Inositol 3,4-bisphosphate. 1D-myo-Inositol 1,4-bisphosphate + H2O <=> myo-Inositol 4-phosphate + Orthophosphate (R03393, EC 3.1.3.57). Catalysed by inositol polyphosphate 1-phosphatase: INPP1.
  1D-myo-Inositol 1,3,4-trisphosphate => 1D-myo-Inositol 1,3,4,6-tetrakisphosphate. ATP + 1D-myo-Inositol 1,3,4-trisphosphate <=> ADP + 1D-myo-Inositol 1,3,4,6-tetrakisphosphate (R03429, EC 2.7.1.159). Catalysed by inositol-1,3,4-trisphosphate 5/6-kinase / inositol-tetrakisphosphate 1-kinase: ITPK1 (103302901).
  1D-myo-Inositol 1,3,4,6-tetrakisphosphate => 1D-myo-Inositol 1,3,4,5,6-pentakisphosphate. ATP + 1D-myo-Inositol 1,3,4,6-tetrakisphosphate <=> ADP + 1D-myo-Inositol 1,3,4,5,6-pentakisphosphate (R03478, EC 2.7.1.140). Catalysed by inositol-polyphosphate multikinase: IPMK (103289556).
  1D-myo-Inositol 1,3,4,5,6-pentakisphosphate => Phytic acid. Phytic acid + ADP <=> 1D-myo-Inositol 1,3,4,5,6-pentakisphosphate + ATP (R05202, EC 2.7.1.158). Catalysed by inositol-pentakisphosphate 2-kinase: IPPK (103300008).
  Phytic acid => 1-Diphosinositol pentakisphosphate. ATP + Phytic acid <=> ADP + 1-Diphosinositol pentakisphosphate (R05799, EC 2.7.4.24). Catalysed by inositol-hexakisphosphate/diphosphoinositol-pentakisphosphate 1-kinase: PPIP5K1 (103287367), PPIP5K2 (103288740).
  1-Diphosinositol pentakisphosphate => 1D-myo-Inositol 1,5-bis(diphosphate) 2,3,4,6-tetrakisphosphate. ATP + 1-Diphosinositol pentakisphosphate <=> ADP + 1D-myo-Inositol 1,5-bis(diphosphate) 2,3,4,6-tetrakisphosphate (R10548, EC 2.7.4.21). Catalysed by inositol-hexakisphosphate 5-kinase: IP6K1 (103298751), IP6K2 (103298993), IP6K3 (103303012).
  Phytic acid => 5-PP-InsP5. ATP + Phytic acid <=> ADP + 5-PP-InsP5 (R09087, EC 2.7.4.21). Catalysed by inositol-hexakisphosphate 5-kinase: IP6K1, IP6K2, IP6K3.
  5-PP-InsP5 => 1D-myo-Inositol 1,5-bis(diphosphate) 2,3,4,6-tetrakisphosphate. ATP + 5-PP-InsP5 <=> ADP + 1D-myo-Inositol 1,5-bis(diphosphate) 2,3,4,6-tetrakisphosphate (R08964, EC 2.7.4.24). Catalysed by inositol-hexakisphosphate/diphosphoinositol-pentakisphosphate 1-kinase: PPIP5K1, PPIP5K2.
  1D-myo-Inositol 1,3,4-trisphosphate => D-myo-Inositol 1,3-bisphosphate. 1D-myo-Inositol 1,3,4-trisphosphate + H2O <=> D-myo-Inositol 1,3-bisphosphate + Orthophosphate (R10950, EC 3.1.3.66). Catalysed by inositol polyphosphate-4-phosphatase: INPP4B (103288074), INPP4A (103299659).
  D-myo-Inositol 1,3-bisphosphate => Inositol 1-phosphate. D-myo-Inositol 1,3-bisphosphate + H2O <=> Inositol 1-phosphate + Orthophosphate (R03330, EC 3.1.3.64). Catalysed by myotubularin: MTM1 (103301705).
  1D-myo-Inositol 1,3,4,5-tetrakisphosphate => 1D-myo-Inositol 1,3,4,5,6-pentakisphosphate. ATP + 1D-myo-Inositol 1,3,4,5-tetrakisphosphate <=> ADP + 1D-myo-Inositol 1,3,4,5,6-pentakisphosphate (R10953, EC 2.7.1.151). Catalysed by inositol-polyphosphate multikinase: IPMK.
  D-myo-Inositol 1,4,5-trisphosphate => 1D-myo-Inositol 1,4,5,6-tetrakisphosphate. ATP + D-myo-Inositol 1,4,5-trisphosphate <=> ADP + 1D-myo-Inositol 1,4,5,6-tetrakisphosphate (R05800, EC 2.7.1.151). Catalysed by inositol-polyphosphate multikinase: IPMK.
  1D-myo-Inositol 1,4,5,6-tetrakisphosphate => 1D-myo-Inositol 1,3,4,5,6-pentakisphosphate. ATP + 1D-myo-Inositol 1,4,5,6-tetrakisphosphate <=> ADP + 1D-myo-Inositol 1,3,4,5,6-pentakisphosphate (R05801, EC 2.7.1.151). Catalysed by inositol-polyphosphate multikinase: IPMK.
  1-Phosphatidyl-D-myo-inositol 4,5-bisphosphate => 1-Phosphatidyl-1D-myo-inositol 4-phosphate. 1-Phosphatidyl-D-myo-inositol 4,5-bisphosphate + H2O <=> 1-Phosphatidyl-1D-myo-inositol 4-phosphate + Orthophosphate (R04404, EC 3.1.3.36). Catalysed by inositol polyphosphate 5-phosphatase INPP5B/F: INPP5B (103294746), OCRL (103297219); inositol polyphosphate 5-phosphatase INPP5E: INPP5E (103296127); synaptojanin: SYNJ1 (103289932), SYNJ2 (103297960).
  1-Phosphatidyl-1D-myo-inositol 4-phosphate => 1-Phosphatidyl-1D-myo-inositol 3,4-bisphosphate. ATP + 1-Phosphatidyl-1D-myo-inositol 4-phosphate <=> ADP + 1-Phosphatidyl-1D-myo-inositol 3,4-bisphosphate (R05795, EC 2.7.1.154). Catalysed by phosphatidylinositol-4-phosphate 3-kinase: PIK3C2G (103285131), PIK3C2A (103294595), PIK3C2B (103297504); phosphoinositide-3-kinase regulatory subunit alpha/beta/delta: PIK3R3 (103294784), PIK3R2 (103299551), PIK3R1 (103305161).
  1-Phosphatidyl-1D-myo-inositol 3,4-bisphosphate => 1-Phosphatidyl-1D-myo-inositol 3-phosphate. D-myo-Inositol 3,4-bisphosphate + H2O <=> 1D-myo-Inositol 3-phosphate + Orthophosphate (R04372, EC 3.1.3.66). Catalysed by inositol polyphosphate-4-phosphatase: INPP4B, INPP4A.
  1-Phosphatidyl-1D-myo-inositol 3-phosphate => 1-Phosphatidyl-D-myo-inositol. 1-Phosphatidyl-1D-myo-inositol 3-phosphate + H2O <=> 1-Phosphatidyl-D-myo-inositol + Orthophosphate (R03363, EC 3.1.3.64, 3.1.3.67). Catalysed by myotubularin: MTM1; phosphatidylinositol-3,4,5-trisphosphate 3-phosphatase and dual-specificity protein phosphatase PTEN: PTEN (103296377).
  1-Phosphatidyl-D-myo-inositol => 1-Phosphatidyl-1D-myo-inositol 3-phosphate. ATP + 1-Phosphatidyl-D-myo-inositol <=> ADP + 1-Phosphatidyl-1D-myo-inositol 3-phosphate (R03362, EC 2.7.1.137, 2.7.1.154). Catalysed by phosphatidylinositol 3-kinase: PIK3C3 (103303864); phosphatidylinositol-4-phosphate 3-kinase: PIK3C2G, PIK3C2A, PIK3C2B; phosphoinositide-3-kinase regulatory subunit alpha/beta/delta: PIK3R3, PIK3R2, PIK3R1.
  1-Phosphatidyl-1D-myo-inositol 3-phosphate => 1-Phosphatidyl-1D-myo-inositol 3,5-bisphosphate. ATP + 1-Phosphatidyl-1D-myo-inositol 3-phosphate <=> ADP + 1-Phosphatidyl-1D-myo-inositol 3,5-bisphosphate (R05802, EC 2.7.1.150). Catalysed by 1-phosphatidylinositol-3-phosphate 5-kinase: PIKFYVE (103289354).
  1-Phosphatidyl-1D-myo-inositol 3,5-bisphosphate => 1-Phosphatidyl-1D-myo-inositol 5-phosphate. 1-Phosphatidyl-1D-myo-inositol 3,5-bisphosphate + H2O <=> 1-Phosphatidyl-1D-myo-inositol 5-phosphate + Orthophosphate (R10928, EC 3.1.3.95). Catalysed by myotubularin: MTM1; myotubularin-related protein 1/2: MTMR2 (103292949), MTMR1 (103301692); myotubularin-related protein 3/4: MTMR3 (103286858), MTMR4 (103291644), 103295572; myotubularin-related protein 6/7/8: MTMR7 (103290310), MTMR6 (103296728); myotubularin-related protein 14: MTMR14 (103295341).
  1-Phosphatidyl-1D-myo-inositol 5-phosphate => 1-Phosphatidyl-D-myo-inositol 4,5-bisphosphate. ATP + 1-Phosphatidyl-1D-myo-inositol 5-phosphate <=> ADP + 1-Phosphatidyl-D-myo-inositol 4,5-bisphosphate (R05803, EC 2.7.1.149). Catalysed by 1-phosphatidylinositol-5-phosphate 4-kinase: PIP4K2C (103292469), PIP4K2A (103292602), PIP4K2B (103297121).
  1-Phosphatidyl-D-myo-inositol 4,5-bisphosphate => Phosphatidylinositol-3,4,5-trisphosphate. ATP + 1-Phosphatidyl-D-myo-inositol 4,5-bisphosphate <=> ADP + Phosphatidylinositol-3,4,5-trisphosphate (R04545, EC 2.7.1.153). Catalysed by phosphatidylinositol-4,5-bisphosphate 3-kinase catalytic subunit alpha/beta/delta: PIK3CA (103286747), PIK3CD (103295411), PIK3CB (103296140); phosphoinositide-3-kinase regulatory subunit alpha/beta/delta: PIK3R3, PIK3R2, PIK3R1.
  Phosphatidylinositol-3,4,5-trisphosphate => 1-Phosphatidyl-D-myo-inositol 4,5-bisphosphate. Phosphatidylinositol-3,4,5-trisphosphate + H2O <=> 1-Phosphatidyl-D-myo-inositol 4,5-bisphosphate + Orthophosphate (R04513, EC 3.1.3.67). Catalysed by phosphatidylinositol-3,4,5-trisphosphate 3-phosphatase and dual-specificity protein phosphatase PTEN: PTEN.
  1-Phosphatidyl-D-myo-inositol 4,5-bisphosphate => 1-Phosphatidyl-1D-myo-inositol 5-phosphate. 1-Phosphatidyl-D-myo-inositol 4,5-bisphosphate + H2O <=> 1-Phosphatidyl-1D-myo-inositol 5-phosphate + Orthophosphate (R08981, EC 3.1.3.78). Catalysed by phosphatidylinositol-4,5-bisphosphate 4-phosphatase: PIP4P2 (103301857), PIP4P1 (103303503).
  Phosphatidylinositol-3,4,5-trisphosphate => 1-Phosphatidyl-1D-myo-inositol 3,4-bisphosphate. Phosphatidylinositol-3,4,5-trisphosphate + H2O <=> 1-Phosphatidyl-1D-myo-inositol 3,4-bisphosphate + Orthophosphate (R09827, EC 3.1.3.36, 3.1.3.86). Catalysed by inositol polyphosphate 5-phosphatase INPP5B/F: INPP5B, OCRL; phosphatidylinositol-3,4,5-trisphosphate 5-phosphatase 1: INPP5D (103283442); phosphatidylinositol-3,4,5-trisphosphate 5-phosphatase 2: INPPL1 (103293662); inositol polyphosphate 5-phosphatase INPP5E: INPP5E; synaptojanin: SYNJ1, SYNJ2.
  1-Phosphatidyl-1D-myo-inositol 3,4-bisphosphate => 1-Phosphatidyl-1D-myo-inositol 4-phosphate. 1-Phosphatidyl-1D-myo-inositol 3,4-bisphosphate + H2O <=> 1-Phosphatidyl-1D-myo-inositol 4-phosphate + Orthophosphate (R06875, EC 3.1.3.64). Catalysed by myotubularin: MTM1.
  1-Phosphatidyl-1D-myo-inositol 4-phosphate => 1,2-Diacyl-sn-glycerol + 1D-myo-Inositol 1,4-bisphosphate. 1-Phosphatidyl-1D-myo-inositol 4-phosphate + H2O <=> 1D-myo-Inositol 1,4-bisphosphate + 1,2-Diacyl-sn-glycerol (R10952, EC 3.1.4.11). Catalysed by phosphatidylinositol phospholipase C, gamma-1: PLCG1; phosphatidylinositol phospholipase C, delta: PLCD4, PLCD3, PLCD1; phosphatidylinositol phospholipase C, beta: PLCB1, PLCB4, PLCB2, PLCB3; phosphatidylinositol phospholipase C, gamma-2: PLCG2; phosphatidylinositol phospholipase C, epsilon: PLCE1; phosphatidylinositol phospholipase C, zeta: PLCZ1.
  1-Phosphatidyl-1D-myo-inositol 4-phosphate => 1-Phosphatidyl-D-myo-inositol. 1-Phosphatidyl-1D-myo-inositol 4-phosphate + H2O <=> 1-Phosphatidyl-D-myo-inositol + Orthophosphate (R11680, EC 3.1.3.-). Catalysed by phosphatidylinositol 4-phosphatase: SACM1L (103297598); phosphatidylinositol 4-phosphatase: INPP5F (103288676).
  1-Phosphatidyl-D-myo-inositol => 1-Phosphatidyl-1D-myo-inositol 5-phosphate. ATP + 1-Phosphatidyl-D-myo-inositol <=> ADP + 1-Phosphatidyl-1D-myo-inositol 5-phosphate (R10951, EC 2.7.1.150). Catalysed by 1-phosphatidylinositol-3-phosphate 5-kinase: PIKFYVE.

## Other genes on the map
  CALML4 (103283955): LOW QUALITY PROTEIN: calmodulin-like protein 4 [K02183]
  ITPR2 (103285158): inositol 1,4,5-trisphosphate receptor type 2 [K04959]
  BPNT2 (103287621): Golgi-resident adenosine 3',5'-bisphosphate 3'-phosphatase [K15759; EC 3.1.3.7]
  CALM1 (103292236): calmodulin-1 isoform X2 [K02183]
  PRKCA (103293119): protein kinase C alpha type isoform X1 [K02677; EC 2.7.11.13]
  103293186: calmodulin-1-like [K02183]
  PRKCB (103296210): protein kinase C beta type isoform X1 [K19662; EC 2.7.11.13]
  CALM3 (103297693): calmodulin-3 isoform X1 [K02183]
  CALML5 (103298572): calmodulin-like protein 5 [K02183]
  103298573: calmodulin-like protein 3 [K02183]
  ITPR1 (103300420): inositol 1,4,5-trisphosphate receptor type 1 [K04958]
  ITPR3 (103303043): inositol 1,4,5-trisphosphate receptor type 3 [K04960]
  PRKCG (103303678): protein kinase C gamma type [K19663; EC 2.7.11.13]
  103304916: calmodulin-1-like [K02183]
  CALM2 (103305414): calmodulin-2 [K02183]
  129148572: calmodulin-1-like [K02183]
  CALML6 (129150189): calmodulin-like protein 6 [K02183]

## Compounds on the reference map, across all species
Calcium cation; myo-Inositol; CDP-diacylglycerol; Phosphatidate; 1,2-Diacyl-sn-glycerol; Inositol 1-phosphate; 1-Phosphatidyl-D-myo-inositol; Phytic acid; 1D-myo-Inositol 1,4-bisphosphate; 1D-myo-Inositol 1,3,4-trisphosphate; D-myo-Inositol 1,4,5-trisphosphate; 1D-myo-Inositol 1,3,4,5-tetrakisphosphate; 1-Phosphatidyl-1D-myo-inositol 4-phosphate; 1D-myo-Inositol 1,3,4,5,6-pentakisphosphate; myo-Inositol 4-phosphate; 1D-myo-Inositol 3-phosphate; D-myo-Inositol 1,3-bisphosphate; D-myo-Inositol 3,4-bisphosphate; 1D-myo-Inositol 1,3,4,6-tetrakisphosphate; 1-Phosphatidyl-1D-myo-inositol 3-phosphate; 1-Phosphatidyl-D-myo-inositol 4,5-bisphosphate; Phosphatidylinositol-3,4,5-trisphosphate; 1-Diphosinositol pentakisphosphate; 5-PP-InsP5; 1-Phosphatidyl-1D-myo-inositol 3,4-bisphosphate; 1D-myo-Inositol 1,4,5,6-tetrakisphosphate; 1-Phosphatidyl-1D-myo-inositol 3,5-bisphosphate; 1-Phosphatidyl-1D-myo-inositol 5-phosphate; 1D-myo-Inositol 1,5-bis(diphosphate) 2,3,4,6-tetrakisphosphate

## Related pathways
  Calcium signaling pathway; Endocytosis; PI3K-Akt signaling pathway; Focal adhesion
